Phenylalanine, tyrosine and tryptophan biosynthesis - Aerococcus sanguinicola
KEGG pathway asan00400
Organism: Aerococcus sanguinicola (Prokaryotes > Bacteria > Bacilli > Aerococcus)
Genes are placed on KEGG's reference pathway by orthology. The organism may not use every step.
Class: Metabolism > Amino acid metabolism

[Tryptophan biosynthesis, chorismate => tryptophan (module M00023, complete in this genome)]
Step 1: Chorismate => Anthranilate. Chorismate + Ammonia <=> Anthranilate + Pyruvate + H2O (R00985, EC 4.1.3.27). Catalysed by anthranilate synthase component I: AWM72_02345; anthranilate synthase component II: AWM72_02340. Alternatively: Chorismate + L-Glutamine <=> Anthranilate + Pyruvate + L-Glutamate (R00986, EC 4.1.3.27). Catalysed by anthranilate synthase component I: AWM72_02345; anthranilate synthase component II: AWM72_02340.
Step 2: Anthranilate <=> N-(5-Phospho-D-ribosyl)anthranilate. N-(5-Phospho-D-ribosyl)anthranilate + Diphosphate <=> Anthranilate + 5-Phospho-alpha-D-ribose 1-diphosphate (R01073, EC 2.4.2.18). Catalysed by anthranilate phosphoribosyltransferase: AWM72_04820.
Step 3: N-(5-Phospho-D-ribosyl)anthranilate <=> 1-(2-Carboxyphenylamino)-1-deoxy-D-ribulose 5-phosphate (R03509, EC 5.3.1.24). Catalysed by phosphoribosylanthranilate isomerase: AWM72_04810.
Step 4: 1-(2-Carboxyphenylamino)-1-deoxy-D-ribulose 5-phosphate <=> Indoleglycerol phosphate. 1-(2-Carboxyphenylamino)-1-deoxy-D-ribulose 5-phosphate <=> Indoleglycerol phosphate + CO2 + H2O (R03508, EC 4.1.1.48). Catalysed by indole-3-glycerol phosphate synthase: AWM72_04815.
Step 5: Indoleglycerol phosphate <=> L-Tryptophan. L-Serine + Indoleglycerol phosphate <=> L-Tryptophan + D-Glyceraldehyde 3-phosphate + H2O (R02722, EC 4.2.1.20). Catalysed by tryptophan synthase alpha chain: AWM72_04800; tryptophan synthase beta chain: AWM72_04805.

[Shikimate pathway, phosphoenolpyruvate + erythrose-4P => chorismate (module M00022, partly present)]
Step 1: Phosphoenolpyruvate + D-Erythrose 4-phosphate => 2-Dehydro-3-deoxy-D-arabino-heptonate 7-phosphate. Phosphoenolpyruvate + D-Erythrose 4-phosphate + H2O <=> 2-Dehydro-3-deoxy-D-arabino-heptonate 7-phosphate + Orthophosphate (R01826, EC 2.5.1.54). Catalysed by 3-deoxy-7-phosphoheptulonate synthase: AWM72_08375.
Step 2: 2-Dehydro-3-deoxy-D-arabino-heptonate 7-phosphate => 3-Dehydroquinate. 2-Dehydro-3-deoxy-D-arabino-heptonate 7-phosphate <=> 3-Dehydroquinate + Orthophosphate (R03083, EC 4.2.3.4). Catalysed by 3-dehydroquinate synthase: AWM72_08380.
Step 3: 3-Dehydroquinate <=> 3-Dehydroshikimate. 3-Dehydroquinate <=> 3-Dehydroshikimate + H2O (R03084, EC 4.2.1.10). Catalysed by 3-dehydroquinate dehydratase II: AWM72_08360.
Step 4: 3-Dehydroshikimate <=> Shikimate. Reaction R02413. No gene is listed for this step.
Step 5: Shikimate => Shikimate 3-phosphate. ATP + Shikimate <=> ADP + Shikimate 3-phosphate (R02412, EC 2.7.1.71). Catalysed by shikimate kinase: AWM72_08365.
Step 6: Shikimate 3-phosphate <=> 5-O-(1-Carboxyvinyl)-3-phosphoshikimate. Phosphoenolpyruvate + Shikimate 3-phosphate <=> Orthophosphate + 5-O-(1-Carboxyvinyl)-3-phosphoshikimate (R03460, EC 2.5.1.19). Catalysed by 3-phosphoshikimate 1-carboxyvinyltransferase: AWM72_08385.
Step 7: 5-O-(1-Carboxyvinyl)-3-phosphoshikimate => Chorismate. 5-O-(1-Carboxyvinyl)-3-phosphoshikimate <=> Chorismate + Orthophosphate (R01714, EC 4.2.3.5). Catalysed by chorismate synthase: AWM72_08390.

[Tyrosine biosynthesis, chorismate => HPP => tyrosine (module M00025, partly present)]
Step 1: Chorismate <=> Prephenate (R01715, EC 5.4.99.5). Catalysed by chorismate mutase: AWM72_01195.
Step 2: Prephenate <=> 3-(4-Hydroxyphenyl)pyruvate. Prephenate + NAD+ <=> 3-(4-Hydroxyphenyl)pyruvate + CO2 + NADH + H+ (R01728, EC 1.3.1.12). Catalysed by prephenate dehydrogenase: AWM72_08355.
Step 3: 3-(4-Hydroxyphenyl)pyruvate <=> L-Tyrosine. Reaction R00734. No gene is listed for this step.

[Further reactions]
Indoleglycerol phosphate <=> Indole. Indoleglycerol phosphate <=> Indole + D-Glyceraldehyde 3-phosphate (R02340, EC 4.2.1.20). Catalysed by tryptophan synthase alpha chain: AWM72_04800; tryptophan synthase beta chain: AWM72_04805.
Indole => L-Tryptophan. L-Serine + Indole <=> L-Tryptophan + H2O (R00674, EC 4.2.1.20). Catalysed by tryptophan synthase alpha chain: AWM72_04800; tryptophan synthase beta chain: AWM72_04805.

[Modules complete in this genome]
Tryptophan biosynthesis, chorismate => tryptophan (M00023)
